MapMan bin: RNA processing > pre-mRNA splicing > U1/U2/U4/U5-associated Sm accessory ribonucleoprotein complex > component Sm-D1
Species: Oryza sativa ssp. indica
Database: MapMan bin assignment (PLAZA 5.0)
Identifier: 16.2.2.2
Parent bin: RNA processing > pre-mRNA splicing > U1/U2/U4/U5-associated Sm accessory ribonucleoprotein complex

Genes assigned to this bin (2):
- OsR498G0204196600.01
- OsR498G0408740200.01
